One carbon pool by folate - Microcystis ichthyoblabe
KEGG pathway micd00670
Organism: Microcystis ichthyoblabe (Prokaryotes > Bacteria > Cyanobacteriota > Microcystis)
Projected from a reference pathway through KEGG orthologs, so not all of it need apply to this organism.
Only part of this genome's gene assignments is listed here.
Class: Metabolism > Metabolism of cofactors and vitamins

C1-unit interconversion, prokaryotes (module M00140, partly present):
(1) Tetrahydrofolate <=> 5,10-Methylenetetrahydrofolate. 5,10-Methylenetetrahydrofolate + Glycine + H2O <=> Tetrahydrofolate + L-Serine (R00945, EC 2.1.2.1). Catalysed by glycine hydroxymethyltransferase: glyA (ACQY1Y_07000).
(2) 5,10-Methylenetetrahydrofolate <=> 5,10-Methenyltetrahydrofolate. 5,10-Methylenetetrahydrofolate + NADP+ <=> 5,10-Methenyltetrahydrofolate + NADPH (R01220, EC 1.5.1.5). Catalysed by methylenetetrahydrofolate dehydrogenase (NADP+) / methenyltetrahydrofolate cyclohydrolase: folD (ACQY1Y_01050).
(3) 5,10-Methenyltetrahydrofolate <=> 10-Formyltetrahydrofolate. 5,10-Methenyltetrahydrofolate + H2O <=> 10-Formyltetrahydrofolate + H+ (R01655, EC 3.5.4.9). Catalysed by methylenetetrahydrofolate dehydrogenase (NADP+) / methenyltetrahydrofolate cyclohydrolase: folD.
(4) 10-Formyltetrahydrofolate <=> Tetrahydrofolate. Reaction R00943.

Methionine degradation (module M00035, partly present):
(1) L-Methionine => S-Adenosyl-L-methionine. Orthophosphate + Diphosphate + S-Adenosyl-L-methionine <=> ATP + L-Methionine + H2O (R00177, EC 2.5.1.6). Catalysed by S-adenosylmethionine synthetase: metK (ACQY1Y_03610).
(2) S-Adenosyl-L-methionine => S-Adenosyl-L-homocysteine. S-Adenosyl-L-methionine + DNA cytosine <=> S-Adenosyl-L-homocysteine + 5-Methylcytosine in DNA (R04858, EC 2.1.1.37). Catalysed by DNA (cytosine-5)-methyltransferase 1: ACQY1Y_10785, ACQY1Y_18080.
(3) S-Adenosyl-L-homocysteine => L-Homocysteine. S-Adenosyl-L-homocysteine + H2O <=> Adenosine + L-Homocysteine (R00192, EC 3.13.2.1). Catalysed by adenosylhomocysteinase: ahcY (ACQY1Y_04790).
(4) L-Serine + L-Homocysteine => L-Cystathionine. Reaction R01290.

Further reactions:
5-Methyltetrahydrofolate <=> Tetrahydrofolate. 5-Methyltetrahydrofolate + L-Homocysteine <=> Tetrahydrofolate + L-Methionine (R00946, EC 2.1.1.13). Catalysed by 5-methyltetrahydrofolate--homocysteine methyltransferase: metH (ACQY1Y_02300).
Tetrahydrofolate <=> 5,10-Methylenetetrahydrofolate. [Protein]-S8-aminomethyldihydrolipoyllysine + Tetrahydrofolate <=> Dihydrolipoylprotein + 5,10-Methylenetetrahydrofolate + Ammonia (R04125, EC 2.1.2.10). Catalysed by glycine cleavage system T protein (aminomethyltransferase): gcvT (ACQY1Y_11575).
5,10-Methenyltetrahydrofolate => Folinic acid. Folinic acid <=> 5,10-Methenyltetrahydrofolate + H2O (R02300, EC 2.1.2.10). Catalysed by glycine cleavage system T protein (aminomethyltransferase): gcvT.
5,10-Methenyltetrahydrofolate => Tetrahydrofolate. 5'-Phosphoribosylglycinamide + 5,10-Methenyltetrahydrofolate + H2O <=> 5'-Phosphoribosyl-N-formylglycinamide + Tetrahydrofolate (R04326, EC 2.1.2.2). Catalysed by phosphoribosylglycinamide formyltransferase 1: purN (ACQY1Y_09455).
10-Formyltetrahydrofolate => Tetrahydrofolate. 10-Formyltetrahydrofolate + H2O <=> Formate + Tetrahydrofolate (R00944, EC 3.5.1.10). Catalysed by formyltetrahydrofolate deformylase: purU (ACQY1Y_23565).
10-Formyltetrahydrofolate <=> Tetrahydrofolate. 10-Formyltetrahydrofolate + 5'-Phosphoribosylglycinamide <=> Tetrahydrofolate + 5'-Phosphoribosyl-N-formylglycinamide (R04325, EC 2.1.2.2). Catalysed by phosphoribosylglycinamide formyltransferase 1: purN.
10-Formyltetrahydrofolate <=> Tetrahydrofolate. 10-Formyltetrahydrofolate + 1-(5'-Phosphoribosyl)-5-amino-4-imidazolecarboxamide <=> Tetrahydrofolate + 1-(5'-Phosphoribosyl)-5-formamido-4-imidazolecarboxamide (R04560, EC 2.1.2.3). Catalysed by phosphoribosylaminoimidazolecarboxamide formyltransferase / IMP cyclohydrolase: purH (ACQY1Y_09545).

Other genes on the map:
lpdA (ACQY1Y_12635): dihydrolipoyl dehydrogenase [K00382; EC 1.8.1.4]
gcvH (ACQY1Y_20610): glycine cleavage system H protein [K02437]
